Fatty Acid Oxidation (Hexanoate) (SMP0643862, PW684207)

Organism: Bacteroides cellulosilyticus DSM 14838
Category: Metabolite Pathway / Metabolic
Propagated by homology from SMP0001035

Summary
Fatty acid oxidation is also known as beta-oxidation. Fatty acids are an important energy source because they are anhydrous and can be reduced. Fatty acids are good sources of energy as they yield more energy than carbohydrates. The fatty acid oxidation pathway degrades fatty acids into acetyl-CoA under anaerobic and aerobic conditions. Enzymes of this pathway can process short and long chain fatty acids. The first step in the pathway is the conversion of acyl-CoA to enoyl-CoA. The pathway continues in a cycle, each turn removing two carbon atoms from the input acyl-CoA to produce acetyl-CoA. Each turn also produces NADH.

Reactions among these elements
1. Hexanoyl-CoA + Hydrogen Ion + an oxidized electron-transfer flavoprotein  => Reduced electron-transfer flavoprotein + (2E)-Hexenoyl-CoA

Proteins
3-oxoacyl-[acyl-carrier-protein] synthase 2

Genes in the diagram
sppA, BACCELL_02446, fabF, BACCELL_02193, BACCELL_03924

Compounds and other labels in the diagram
(2E)-Hexenoyl-CoA; 3-Hydroxyhexanoyl-CoA; 3-Oxohexanoyl-CoA; Acetyl-CoA; Adenosine monophosphate; Adenosine triphosphate; an oxidized electron-transfer flavoprotein ; Butyryl-CoA; Caproic acid; Coenzyme A; Fatty acid; Hexanoyl-CoA; Hydrogen Ion; NAD; NADH; Peptide; Protein; Reduced electron-transfer flavoprotein; Water